Other glycan degradation - Pseudovibrio sp. FO-BEG1
KEGG pathway psf00511
Organism: Pseudovibrio sp. FO-BEG1 (Prokaryotes > Bacteria > Alphaproteobacteria > Pseudovibrio)
The steps and any description are KEGG's general ones. This genome's genes are matched to them by orthology.
Class: Metabolism > Glycan biosynthesis and metabolism

[Genes]
  hex20 (PSE_1387): Beta-N-acetylhexosaminidase [K12373; EC 3.2.1.52]
  PSE_p0242: hypothetical protein [K15923; EC 3.2.1.51]
  asrgl1 (PSE_p0045): Peptidase T2, asparaginase 2 [K01444; EC 3.5.1.26]
